FMN biosynthesis in Actinomyces gaoshouyii

Class: Cofactor biosynthesis. Proteins placed by automatic annotation (unreviewed entries).

Sub-pathway: FMN from riboflavin (ATP route)
Step 1 of 1: riboflavin kinase (EC 2.7.1.26); FAD synthase (EC 2.7.7.2). Genes: GCM10011612_18110 (A0A8H9HAC3)
  riboflavin + ATP = FMN + ADP + H(+) [RHEA:14357]
  FMN + ATP + H(+) = FAD + diphosphate [RHEA:17237]
